# Folate biosynthesis - Malaciobacter canalis
KEGG pathway acaa00790
Organism: Malaciobacter canalis (Prokaryotes > Bacteria > Campylobacterota > Malaciobacter)
The steps and any description are KEGG's general ones. This genome's genes are matched to them by orthology.
Class: Metabolism > Metabolism of cofactors and vitamins

PreQ1 biosynthesis, GTP => 7-Aminomethyl-7-deazaguanine (module M00988, complete in this genome)
Step 1: GTP => Formamidopyrimidine nucleoside triphosphate. GTP + H2O <=> Formamidopyrimidine nucleoside triphosphate (R00428, EC 3.5.4.16). Catalysed by GTP cyclohydrolase IA: folE (ACAN_2149); GTP cyclohydrolase I: ACAN_2287.
Step 2: Formamidopyrimidine nucleoside triphosphate => 2,5-Diaminopyrimidine nucleoside triphosphate. Formamidopyrimidine nucleoside triphosphate + H2O <=> 2,5-Diaminopyrimidine nucleoside triphosphate + Formate (R05046, EC 3.5.4.16). Catalysed by GTP cyclohydrolase IA: folE; GTP cyclohydrolase I: ACAN_2287.
Step 3: 2,5-Diaminopyrimidine nucleoside triphosphate <=> 2,5-Diamino-6-(5'-triphosphoryl-3',4'-trihydroxy-2'-oxopentyl)-amino-4-oxopyrimidine (R05048, EC 3.5.4.16). Catalysed by GTP cyclohydrolase IA: folE; GTP cyclohydrolase I: ACAN_2287.
Step 4: 2,5-Diamino-6-(5'-triphosphoryl-3',4'-trihydroxy-2'-oxopentyl)-amino-4-oxopyrimidine => 7,8-Dihydroneopterin 3'-triphosphate. 7,8-Dihydroneopterin 3'-triphosphate + H2O <=> 2,5-Diamino-6-(5'-triphosphoryl-3',4'-trihydroxy-2'-oxopentyl)-amino-4-oxopyrimidine (R04639, EC 3.5.4.16). Catalysed by GTP cyclohydrolase IA: folE; GTP cyclohydrolase I: ACAN_2287.
Step 5: 7,8-Dihydroneopterin 3'-triphosphate => 6-Carboxy-5,6,7,8-tetrahydropterin. 7,8-Dihydroneopterin 3'-triphosphate + H2O <=> 6-Carboxy-5,6,7,8-tetrahydropterin + Acetaldehyde + Triphosphate (R09959, EC 4.1.2.50). Catalysed by 6-pyruvoyltetrahydropterin/6-carboxytetrahydropterin synthase: queD (ACAN_0413).
Step 6: 6-Carboxy-5,6,7,8-tetrahydropterin => 7-Carboxy-7-carbaguanine. 6-Carboxy-5,6,7,8-tetrahydropterin <=> 7-Carboxy-7-carbaguanine + Ammonia (R10002, EC 4.3.99.3). Catalysed by 7-carboxy-7-deazaguanine synthase: queE (ACAN_0412).
Step 7: 7-Carboxy-7-carbaguanine => 7-Cyano-7-carbaguanine. 2 ATP + Ammonia + 7-Carboxy-7-carbaguanine <=> 2 AMP + 2 Diphosphate + 7-Cyano-7-carbaguanine (R09978, EC 6.3.4.20). Catalysed by 7-cyano-7-deazaguanine synthase: queC (ACAN_0414).
Step 8: 7-Cyano-7-carbaguanine => 7-Aminomethyl-7-carbaguanine. 7-Aminomethyl-7-carbaguanine + 2 NADP+ <=> 7-Cyano-7-carbaguanine + 2 NADPH + 2 H+ (R07605, EC 1.7.1.13). Catalysed by 7-cyano-7-deazaguanine reductase: queF (ACAN_0008).

Molybdenum cofactor biosynthesis, GTP => molybdenum cofactor (module M00880, complete in this genome)
Step 1: GTP => (8S)-3',8-Cyclo-7,8-dihydroguanosine 5'-triphosphate. GTP + S-Adenosyl-L-methionine + Reduced acceptor <=> (8S)-3',8-Cyclo-7,8-dihydroguanosine 5'-triphosphate + 5'-Deoxyadenosine + L-Methionine + Acceptor (R09394, EC 4.1.99.22). Catalysed by GTP 3',8-cyclase: moaA (ACAN_0502).
Step 2: (8S)-3',8-Cyclo-7,8-dihydroguanosine 5'-triphosphate => Precursor Z. (8S)-3',8-Cyclo-7,8-dihydroguanosine 5'-triphosphate + H2O <=> Precursor Z + Diphosphate (R11372, EC 4.6.1.17). Catalysed by cyclic pyranopterin monophosphate synthase: moaC (ACAN_2735).
Step 3: Precursor Z => Molybdopterin. Precursor Z + 2 Thiocarboxy-[sulfur-carrier protein] <=> Molybdopterin + 2 Sulfur-carrier protein (R09395, EC 2.8.1.12). Catalysed by molybdopterin synthase catalytic subunit: moaE (ACAN_2348).
Step 4: Molybdopterin => Adenylated molybdopterin. ATP + Molybdopterin <=> Diphosphate + Adenylated molybdopterin (R09726, EC 2.7.7.75). Catalysed by molybdopterin adenylyltransferase: mogA (ACAN_1265).
Step 5: Adenylated molybdopterin => Molybdoenzyme molybdenum cofactor. Adenylated molybdopterin + Molybdate <=> Molybdoenzyme molybdenum cofactor + AMP + H2O (R09735, EC 2.10.1.1). Catalysed by molybdopterin molybdotransferase: moeA2 (ACAN_1508), moeA3 (ACAN_2026), moeA1 (ACAN_0415).

Tetrahydrofolate biosynthesis, GTP => THF (module M00126, partly present)
Step 1: GTP => Formamidopyrimidine nucleoside triphosphate. Reaction R00428 (folE, ACAN_2287), as in step 1 of module M00988.
Step 2: Formamidopyrimidine nucleoside triphosphate => 2,5-Diaminopyrimidine nucleoside triphosphate. Reaction R05046 (folE, ACAN_2287), as in step 2 of module M00988.
Step 3: 2,5-Diaminopyrimidine nucleoside triphosphate => 2,5-Diamino-6-(5'-triphosphoryl-3',4'-trihydroxy-2'-oxopentyl)-amino-4-oxopyrimidine. Reaction R05048 (folE, ACAN_2287), as in step 3 of module M00988.
Step 4: 2,5-Diamino-6-(5'-triphosphoryl-3',4'-trihydroxy-2'-oxopentyl)-amino-4-oxopyrimidine => 7,8-Dihydroneopterin 3'-triphosphate. Reaction R04639 (folE, ACAN_2287), as in step 4 of module M00988.
Step 5: 7,8-Dihydroneopterin 3'-triphosphate => Dihydroneopterin phosphate. Reaction R04638. No gene is listed for this step.
Step 6: Dihydroneopterin phosphate => 7,8-Dihydroneopterin. Reaction R04621. No gene is listed for this step.
Step 7: 7,8-Dihydroneopterin => 6-(Hydroxymethyl)-7,8-dihydropterin. 7,8-Dihydroneopterin <=> Glycolaldehyde + 6-(Hydroxymethyl)-7,8-dihydropterin (R03504, EC 4.1.2.25). Catalysed by 7,8-dihydroneopterin aldolase/epimerase/oxygenase: folB (ACAN_0383).
Step 8: 6-(Hydroxymethyl)-7,8-dihydropterin => 6-Hydroxymethyl-7,8-dihydropterin diphosphate. ATP + 6-(Hydroxymethyl)-7,8-dihydropterin <=> AMP + 6-Hydroxymethyl-7,8-dihydropterin diphosphate (R03503, EC 2.7.6.3). Catalysed by 2-amino-4-hydroxy-6-hydroxymethyldihydropteridine diphosphokinase: folK (ACAN_0639).
Step 9: From the product of step 7: 6-(Hydroxymethyl)-7,8-dihydropterin => Dihydropteroate. 6-(Hydroxymethyl)-7,8-dihydropterin + 4-Aminobenzoate <=> Dihydropteroate + H2O (R03066, EC 2.5.1.15). Catalysed by dihydropteroate synthase: folP (ACAN_1433).
Step 10: From the product of step 8: 6-Hydroxymethyl-7,8-dihydropterin diphosphate => Dihydropteroate. 6-Hydroxymethyl-7,8-dihydropterin diphosphate + 4-Aminobenzoate <=> Diphosphate + Dihydropteroate (R03067, EC 2.5.1.15). Catalysed by dihydropteroate synthase: folP.
Step 11: Dihydropteroate => Dihydrofolate. ATP + Dihydropteroate + L-Glutamate <=> ADP + Orthophosphate + Dihydrofolate (R02237, EC 6.3.2.12, 6.3.2.17). Catalysed by dihydrofolate synthase / folylpolyglutamate synthase: folC (ACAN_0549).
Step 12: Dihydrofolate <=> Tetrahydrofolate. Tetrahydrofolate + NAD+ <=> Dihydrofolate + NADH + H+ (R00936, EC 1.5.1.3). Catalysed by dihydrofolate reductase: folA (ACAN_2412). Alternatively: Tetrahydrofolate + NADP+ <=> Dihydrofolate + NADPH + H+ (R00939, EC 1.5.1.3). Catalysed by dihydrofolate reductase: folA.

Further reactions
  GTP => 2,5-Diamino-6-(5-phospho-D-ribosylamino)pyrimidin-4(3H)-one. GTP + 4 H2O <=> Formate + 2,5-Diamino-6-(5-phospho-D-ribosylamino)pyrimidin-4(3H)-one + 2 Orthophosphate (R00425, EC 3.5.4.25). Catalysed by GTP cyclohydrolase II: ribA2 (ACAN_2056), ribA1 (ACAN_1403); 3,4-dihydroxy 2-butanone 4-phosphate synthase / GTP cyclohydrolase II: ribAB (ACAN_1414).
  7,8-Dihydroneopterin 3'-triphosphate => 6-Pyruvoyltetrahydropterin. 7,8-Dihydroneopterin 3'-triphosphate <=> 6-Pyruvoyltetrahydropterin + Triphosphate (R04286, EC 4.2.3.12). Catalysed by 6-pyruvoyltetrahydropterin/6-carboxytetrahydropterin synthase: queD.
  7,8-Dihydroneopterin => 7,8-Dihydroxanthopterin. 7,8-Dihydroneopterin + Oxygen <=> 7,8-Dihydroxanthopterin + Formate + Glycolaldehyde (R11037, EC 1.13.11.81). Catalysed by 7,8-dihydroneopterin aldolase/epimerase/oxygenase: folB.
  7,8-Dihydroneopterin <=> 7,8-Dihydromonapterin (R11073, EC 5.1.99.8). Catalysed by 7,8-dihydroneopterin aldolase/epimerase/oxygenase: folB.
  Dihydrofolate <=> Folate. Dihydrofolate + NAD+ <=> Folate + NADH + H+ (R02235, EC 1.5.1.3). Catalysed by dihydrofolate reductase: folA.
  Folate => Tetrahydrofolate. Tetrahydrofolate + 2 NAD+ <=> Folate + 2 NADH + 2 H+ (R00937, EC 1.5.1.3). Catalysed by dihydrofolate reductase: folA.
  Tetrahydrofolate <=> THF-L-glutamate. ATP + Tetrahydrofolate + L-Glutamate <=> ADP + Orthophosphate + THF-L-glutamate (R00942, EC 6.3.2.17). Catalysed by dihydrofolate synthase / folylpolyglutamate synthase: folC.
  Folate => Tetrahydrofolate. Tetrahydrofolate + 2 NADP+ <=> Folate + 2 NADPH + 2 H+ (R00940, EC 1.5.1.3). Catalysed by dihydrofolate reductase: folA.
  Dihydrofolate <=> Folate. Dihydrofolate + NADP+ <=> Folate + NADPH + H+ (R02236, EC 1.5.1.3). Catalysed by dihydrofolate reductase: folA.
  7,8-Dihydrobiopterin => Tetrahydrobiopterin. Tetrahydrobiopterin + NADP+ <=> 7,8-Dihydrobiopterin + NADPH + H+ (R11765, EC 1.5.1.3). Catalysed by dihydrofolate reductase: folA.
  Molybdoenzyme molybdenum cofactor => Guanylyl molybdenum cofactor. Molybdoenzyme molybdenum cofactor + GTP <=> Guanylyl molybdenum cofactor + Diphosphate (R11581, EC 2.7.7.77). Catalysed by molybdenum cofactor guanylyltransferase: mobA (ACAN_0248).
  Chorismate => 4-Amino-4-deoxychorismate. Chorismate + L-Glutamine <=> 4-Amino-4-deoxychorismate + L-Glutamate (R01716, EC 2.6.1.85). Catalysed by para-aminobenzoate synthetase component I: pabB (ACAN_2447).
  4-Amino-4-deoxychorismate => 4-Aminobenzoate. 4-Amino-4-deoxychorismate <=> 4-Aminobenzoate + Pyruvate (R05553, EC 4.1.3.38). Catalysed by 4-amino-4-deoxychorismate lyase: ACAN_2444.
  THF-polyglutamate <=> THF-polyglutamate. ATP + THF-polyglutamate(n) + L-Glutamate <=> ADP + Orthophosphate + THF-polyglutamate(n+1) (R04241, EC 6.3.2.17). Catalysed by dihydrofolate synthase / folylpolyglutamate synthase: folC.

Modules complete in this genome
  Molybdenum cofactor biosynthesis, GTP => molybdenum cofactor (M00880)
  PreQ1 biosynthesis, GTP => 7-Aminomethyl-7-deazaguanine (M00988)
